A KEGG organism pathway
Organism: Oryza sativa japonica (Japanese rice) (Eukaryotes > Plants > Monocots > Grass family)
Derived from the reference map by orthology, which does not show that the pathway is active here.

Genes
4343172: ABC transporter [K05657]
107275736: LOW QUALITY PROTEIN: ABC transporter
107276580: ABC transporter
4323895: ABC transporter
4323896: ABC transporter
4324305: ABC transporter
mdr17 (4324720): putative ABC transporter
4325158: ABC transporter
4325290: ABC transporter
4326410: ABC transporter
4328566: putative multidrug resistance protein [K05658; EC 7.6.2.2]
4328570: putative multidrug resistance protein [K05658; EC 7.6.2.2]
4330390: ABC transporter
4332438: ABC transporter
4336042: ABC transporter
4336189: ABC transporter
4337173: ABC transporter
4337742: ABC transporter
4339511: ABC transporter
4346344: ABC transporter
9268765: ABC transporter
9269254: putative multidrug resistance protein [K05658; EC 7.6.2.2]
9270100: ABC transporter
4339984: ABC transporter [K05662]
4340331: ABC transporter [K05674]

Name of this pathway: ABC transporters - Oryza sativa japonica (Japanese rice)
KEGG pathway osa02010
Class: Environmental Information Processing > Membrane transport

The ATP-binding cassette (ABC) transporters form one of the largest known protein families, and are widespread in bacteria, archaea, and eukaryotes. They couple ATP hydrolysis to active transport of a wide variety of substrates such as ions, sugars, lipids, sterols, peptides, proteins, and drugs. The structure of a prokaryotic ABC transporter usually consists of three components; typically two integral membrane proteins each having six transmembrane segments, two peripheral proteins that bind and hydrolyze ATP, and a periplasmic (or lipoprotein) substrate-binding protein. Many of the genes for the three components form operons as in fact observed in many bacterial and archaeal genomes. On the other hand, in a typical eukaryotic ABC transporter, the membrane spanning protein and the ATP-binding protein are fused, forming a multi-domain protein with the membrane-spanning domain (MSD) and the nucleotide-binding domain (NBD).
